Chromatin organisation > DNA methylation > RNA-directed DNA methylation (RdDM) pathway > RNA polymerase-IV-positioning factor (SHH)
Arabidopsis thaliana, MapMan bin assignment (PLAZA 5.0)

Identifier: 12.5.1.7
Parent bin: Chromatin organisation > DNA methylation > RNA-directed DNA methylation (RdDM) pathway

Genes assigned to this bin (2):
- SHH1 (SAWADEE HOMEODOMAIN protein)
- SHH2 (DNA-BINDING TRANSCRIPTION FACTOR 2)
